Growth and developmental processes

Organism: Nelumbo nucifera
Source: Plant Reactome R-NNU-9030769; GO: developmental process (GO:0032502)

Inferred computationally, by protein orthology, from the curated rice pathway; names of forms and residue numbers follow that pathway's proteins.

Sub-pathways:
- Reproductive structure development
- Vegetative structure development

Genes (sub-pathways included) (207): NNU_00004-RA, NNU_00048-RA, NNU_00107-RA, NNU_00200-RA, NNU_00285-RA, NNU_00542-RA, NNU_00688-RA, NNU_01291-RA, NNU_01568-RA, NNU_01815-RA, NNU_01939-RA, NNU_02036-RA, NNU_02556-RA, NNU_02583-RA, NNU_02686-RA, NNU_02903-RA, NNU_02989-RA, NNU_03270-RA, NNU_03339-RA, NNU_03375-RA, NNU_03498-RA, NNU_03611-RA, NNU_03750-RA, NNU_03787-RA, NNU_03910-RA, NNU_03979-RA, NNU_04365-RA, NNU_04402-RA, NNU_04430-RA, NNU_04431-RA, NNU_04435-RA, NNU_04590-RA, NNU_04595-RA, NNU_04600-RA, NNU_04661-RA, NNU_05002-RA, NNU_05069-RA, NNU_05222-RA, NNU_05259-RA, NNU_05331-RA, NNU_05446-RA, NNU_05449-RA, NNU_05695-RA, NNU_05839-RA, NNU_06040-RA, NNU_06077-RA, NNU_06174-RA, NNU_06590-RA, NNU_06864-RA, NNU_06904-RA, NNU_06979-RA, NNU_07235-RA, NNU_07282-RA, NNU_07336-RA, NNU_07466-RA, NNU_07467-RA, NNU_07468-RA, NNU_07470-RA, NNU_07492-RA, NNU_07499-RA, NNU_07533-RA, NNU_07840-RA, NNU_07844-RA, NNU_07898-RA, NNU_08013-RA, NNU_08209-RA, NNU_08457-RA, NNU_08469-RA, NNU_08843-RA, NNU_09057-RA, NNU_09067-RA, NNU_09354-RA, NNU_09606-RA, NNU_09612-RA, NNU_09660-RA, NNU_09762-RA, NNU_09963-RA, NNU_10059-RA, NNU_10192-RA, NNU_10263-RA, NNU_10272-RA, NNU_10476-RA, NNU_10534-RA, NNU_10608-RA, NNU_10960-RA, NNU_10969-RA, NNU_11217-RA, NNU_11228-RA, NNU_11373-RA, NNU_11463-RA, NNU_11537-RA, NNU_11616-RA, NNU_11704-RA, NNU_11751-RA, NNU_11894-RA, NNU_12017-RA, NNU_12411-RA, NNU_12429-RA, NNU_12448-RA, NNU_12451-RA, NNU_12564-RA, NNU_12580-RA, NNU_12791-RA, NNU_13126-RA, NNU_13132-RA, NNU_13302-RA, NNU_13333-RA, NNU_13535-RA, NNU_13627-RA, NNU_13716-RA, NNU_13729-RA, NNU_13814-RA, NNU_13978-RA, NNU_14081-RA, NNU_14101-RA, NNU_14284-RA, NNU_14801-RA, NNU_14974-RA, NNU_15002-RA, NNU_15054-RA, NNU_15055-RA, NNU_15102-RA, NNU_15233-RA, NNU_15570-RA, NNU_15631-RA, NNU_15752-RA, NNU_15762-RA, NNU_15967-RA, NNU_16054-RA, NNU_16158-RA, NNU_16577-RA, NNU_16716-RA, NNU_16809-RA, NNU_16883-RA, NNU_17149-RA, NNU_17358-RA, NNU_17392-RA, NNU_17410-RA, NNU_17472-RA, NNU_17698-RA, NNU_17734-RA, NNU_17798-RA, NNU_17938-RA, NNU_18034-RA, NNU_18188-RA, NNU_18423-RA, NNU_18563-RA, NNU_19008-RA, NNU_19063-RA, NNU_19066-RA, NNU_19182-RA, NNU_19334-RA, NNU_19335-RA, NNU_19462-RA, NNU_19717-RA, NNU_19742-RA, NNU_19930-RA, NNU_20074-RA, NNU_20323-RA, NNU_20629-RA, NNU_20654-RA, NNU_20710-RA, NNU_20739-RA, NNU_20751-RA, NNU_21285-RA, NNU_21407-RA, NNU_21490-RA, NNU_21708-RA, NNU_21887-RA, NNU_22200-RA, NNU_22205-RA, NNU_22261-RA, NNU_22268-RA, NNU_22293-RA, NNU_22508-RA, NNU_22637-RA, NNU_22679-RA, NNU_22879-RA, NNU_23130-RA, NNU_23207-RA, NNU_23562-RA, NNU_23563-RA, NNU_23689-RA, NNU_23732-RA, NNU_23733-RA, NNU_23945-RA, NNU_23954-RA, NNU_23975-RA, NNU_24244-RA, NNU_24584-RA, NNU_24782-RA, NNU_25072-RA, NNU_25318-RA, NNU_25346-RA, NNU_25570-RA, NNU_25849-RA, NNU_26041-RA, NNU_26116-RA, NNU_26213-RA, NNU_26439-RA, NNU_26441-RA, NNU_26522-RA, NNU_26572-RA, NNU_26581-RA, NNU_26590-RA, NNU_26656-RA, NNU_26658-RA